IMP biosynthesis via de novo pathway in Nitrosomonas communis

Class: Purine metabolism. Proteins placed by automatic annotation (unreviewed entries).

Sub-pathway: IMP from 5-formamido-1-(5-phospho-D-ribosyl)imidazole-4-carboxamide
Step 1 of 1: IMP cyclohydrolase (EC 3.5.4.10); phosphoribosylaminoimidazolecarboxamide formyltransferase (EC 2.1.2.3). Genes: purH (AAW31_12210, A0A0F7KCX2), purH (SAMN05421863_102335, A0A1I4PWN8)
  IMP + H2O = 5-formamido-1-(5-phospho-D-ribosyl)imidazole-4-carboxamide [RHEA:18445]
  (6R)-10-formyltetrahydrofolate + 5-amino-1-(5-phospho-beta-D-ribosyl)imidazole-4-carboxamide = 5-formamido-1-(5-phospho-D-ribosyl)imidazole-4-carboxamide + (6S)-5,6,7,8-tetrahydrofolate [RHEA:22192]

Sub-pathway: N(1)-(5-phospho-D-ribosyl)glycinamide from 5-phospho-alpha-D-ribose 1-diphosphate
Step 1 of 2: amidophosphoribosyltransferase (EC 2.4.2.14). Genes: purF (AAW31_15680, A0A0F7KJ37), purF (SAMN05421863_101340, A0A1I4N5K6)
  5-phospho-beta-D-ribosylamine + L-glutamate + diphosphate = 5-phospho-alpha-D-ribose 1-diphosphate + L-glutamine + H2O [RHEA:14905]
Step 2 of 2: phosphoribosylamine--glycine ligase (EC 6.3.4.13). Genes: purD (AAW31_12215, A0A0F7KG19), purD (SAMN05421863_102336, A0A1I4PWQ9)
  5-phospho-beta-D-ribosylamine + glycine + ATP = N(1)-(5-phospho-beta-D-ribosyl)glycinamide + ADP + phosphate + H(+) [RHEA:17453]

Sub-pathway: N(2)-formyl-N(1)-(5-phospho-D-ribosyl)glycinamide from N(1)-(5-phospho-D-ribosyl)glycinamide (10-formyl THF route)
Step 1 of 1: phosphoribosylglycinamide formyltransferase 1 (EC 2.1.2.2). Genes: purN (AAW31_06320, A0A0F7KF89), purN (SAMN05421863_10977, A0A1I4W4B3)
  N(1)-(5-phospho-beta-D-ribosyl)glycinamide + (6R)-10-formyltetrahydrofolate = N(2)-formyl-N(1)-(5-phospho-beta-D-ribosyl)glycinamide + (6S)-5,6,7,8-tetrahydrofolate + H(+) [RHEA:15053]

Sub-pathway: N(2)-formyl-N(1)-(5-phospho-D-ribosyl)glycinamide from N(1)-(5-phospho-D-ribosyl)glycinamide (formate route)
Step 1 of 1: phosphoribosylglycinamide formyltransferase 2 (EC 6.3.1.21). Genes: purT (SAMN05421863_101656, A0A1I4NUG0)
  N(1)-(5-phospho-beta-D-ribosyl)glycinamide + formate + ATP = N(2)-formyl-N(1)-(5-phospho-beta-D-ribosyl)glycinamide + ADP + phosphate + H(+) [RHEA:24829]

Sub-pathway: 5-amino-1-(5-phospho-D-ribosyl)imidazole from N(2)-formyl-N(1)-(5-phospho-D-ribosyl)glycinamide
Step 1 of 2: phosphoribosylformylglycinamidine synthase (EC 6.3.5.3). Genes: purL (AAW31_15650, A0A0F7KIH1), purL (SAMN05421863_101346, A0A1I4N5V8)
  N(2)-formyl-N(1)-(5-phospho-beta-D-ribosyl)glycinamide + L-glutamine + ATP + H2O = 2-formamido-N(1)-(5-O-phospho-beta-D-ribosyl)acetamidine + L-glutamate + ADP + phosphate + H(+) [RHEA:17129]
Step 2 of 2: phosphoribosylformylglycinamidine cyclo-ligase (EC 6.3.3.1). Genes: purM (AAW31_06315, A0A0F7KEF1), purM (SAMN05421863_10978, A0A1I4W3M5)
  2-formamido-N(1)-(5-O-phospho-beta-D-ribosyl)acetamidine + ATP = 5-amino-1-(5-phospho-beta-D-ribosyl)imidazole + ADP + phosphate + H(+) [RHEA:23032]

Sub-pathway: 5-amino-1-(5-phospho-D-ribosyl)imidazole-4-carboxylate from 5-amino-1-(5-phospho-D-ribosyl)imidazole (N5-CAIR route)
Step 1 of 2: 5-(carboxyamino)imidazole ribonucleotide synthase (EC 6.3.4.18). Genes: purK (AAW31_14345, A0A0F7KGQ0), purK (SAMN05421863_102625, A0A1I4QE36)
  5-amino-1-(5-phospho-beta-D-ribosyl)imidazole + hydrogencarbonate + ATP = 5-carboxyamino-1-(5-phospho-D-ribosyl)imidazole + ADP + phosphate + 2 H(+) [RHEA:19317]
Step 2 of 2: 5-(carboxyamino)imidazole ribonucleotide mutase (EC 5.4.99.18). Genes: purE (AAW31_14350, A0A0F7KIN8), purE (SAMN05421863_102624, A0A1I4QE28)
  5-carboxyamino-1-(5-phospho-D-ribosyl)imidazole + H(+) = 5-amino-1-(5-phospho-D-ribosyl)imidazole-4-carboxylate [RHEA:13193]

Sub-pathway: 5-amino-1-(5-phospho-D-ribosyl)imidazole-4-carboxamide from 5-amino-1-(5-phospho-D-ribosyl)imidazole-4-carboxylate
Step 1 of 2: phosphoribosylaminoimidazolesuccinocarboxamide synthase (EC 6.3.2.6). Genes: purC (AAW31_14340, A0A0F7KDW8), purC (SAMN05421863_102626, A0A1I4QE90)
  5-amino-1-(5-phospho-D-ribosyl)imidazole-4-carboxylate + L-aspartate + ATP = (2S)-2-[5-amino-1-(5-phospho-beta-D-ribosyl)imidazole-4-carboxamido]succinate + ADP + phosphate + 2 H(+) [RHEA:22628]
Step 2 of 2: adenylosuccinate lyase (EC 4.3.2.2). Genes: SAMN05421863_103127 (A0A1I4R9H9)
  N(6)-(1,2-dicarboxyethyl)-AMP = fumarate + AMP [RHEA:16853]
  (2S)-2-[5-amino-1-(5-phospho-beta-D-ribosyl)imidazole-4-carboxamido]succinate = 5-amino-1-(5-phospho-beta-D-ribosyl)imidazole-4-carboxamide + fumarate [RHEA:23920]
Step 2 of 2: adenylosuccinate lyase (EC 4.3.2.2). Genes: AAW31_14650 (A0A0F7KGU2)
  (2S)-2-[5-amino-1-(5-phospho-beta-D-ribosyl)imidazole-4-carboxamido]succinate = 5-amino-1-(5-phospho-beta-D-ribosyl)imidazole-4-carboxamide + fumarate [RHEA:23920]
  N(6)-(1,2-dicarboxyethyl)-AMP = fumarate + AMP [RHEA:16853]
